Organism: Brassica napus
Source: MapMan bin assignment (PLAZA 5.0)

NADH:cytochrome-b5 reductase (7):
A02p04440, A03p08480, A10p21680, C02p09340, C03p09880, C09p59400, C09p66260

Cytochrome shuttle hemoprotein (22):
A02p10990, A03p15080, A03p18280, A04p25260, A04p34540, A05p01140, A05p12890, A06p38910, A09p04620, A09p39810, A10p11000, C02p18190, C03p17590, C03p21330, C04p01300, C04p16910, C04p62320, C04p72300, C05p24590, C07p39420, C09p04940, C09p43440

MapMan bin: Lipid metabolism > fatty acid biosynthesis > fatty acid desaturation > electron supply
Identifier: 5.1.7.1
Parent bin: Lipid metabolism > fatty acid biosynthesis > fatty acid desaturation
Child terms with annotated genes: Lipid metabolism > fatty acid biosynthesis > fatty acid desaturation > electron supply > NADH:cytochrome-b5 reductase (CBR1) (7); Lipid metabolism > fatty acid biosynthesis > fatty acid desaturation > electron supply > cytochrome electron shuttle hemoprotein (Cyt-b5) (22)
